Novobiocin biosynthesis - Cyclobacterium amurskyense
KEGG pathway camu00401
Organism: Cyclobacterium amurskyense (Prokaryotes > Bacteria > Bacteroidota > Cyclobacterium)
The steps and any description are KEGG's general ones. This genome's genes are matched to them by orthology.
Only part of this genome's gene assignments is listed here.
Class: Metabolism > Biosynthesis of other secondary metabolites

Reactions:
  L-Tyrosine <=> 3-(4-Hydroxyphenyl)pyruvate. L-Tyrosine + 2-Oxoglutarate <=> 3-(4-Hydroxyphenyl)pyruvate + L-Glutamate (R00734, EC 2.6.1.1). Catalysed by aspartate aminotransferase: CA2015_2096.
